Organism: Idiomarina zobellii. Proteins placed by automatic annotation (unreviewed entries).

Sub-pathway: dimethylallyl diphosphate from (2E)-4-hydroxy-3-methylbutenyl diphosphate
Step 1 of 1: 4-hydroxy-3-methylbut-2-enyl diphosphate reductase (EC 1.17.7.4). Genes: ispH (AFK76_03770, A0A837NIM6)
  dimethylallyl diphosphate + 2 oxidized [2Fe-2S]-[ferredoxin] + H2O = (2E)-4-hydroxy-3-methylbut-2-enyl diphosphate + 2 reduced [2Fe-2S]-[ferredoxin] + 2 H(+) [RHEA:24825]
  isopentenyl diphosphate + 2 oxidized [2Fe-2S]-[ferredoxin] + H2O = (2E)-4-hydroxy-3-methylbut-2-enyl diphosphate + 2 reduced [2Fe-2S]-[ferredoxin] + 2 H(+) [RHEA:24488]

Pathway: dimethylallyl diphosphate biosynthesis (isoprenoid biosynthesis) in Idiomarina zobellii.
